A KEGG organism pathway
Organism: Pusillimonas sp. T7-7 (Prokaryotes > Bacteria > Betaproteobacteria > Pusillimonas)
The steps and any description are KEGG's general ones. This genome's genes are matched to them by orthology.
Only part of this genome's gene assignments is listed here.

[Reaction sequence 1]
(1) Acetyl-CoA + Oxaloacetate <=> Citrate. Citrate + CoA <=> Acetyl-CoA + H2O + Oxaloacetate (R00351, EC 2.3.3.1, 2.3.3.5). Catalysed by citrate synthase: PT7_0425, PT7_2249, PT7_2935; 2-methylcitrate synthase: PT7_0414.
(2) Citrate <=> Isocitrate. Citrate <=> cis-Aconitate + H2O (R01325, EC 4.2.1.3). Catalysed by aconitate hydratase: PT7_2612; aconitate hydratase 2 / 2-methylisocitrate dehydratase: PT7_0408. Then: Isocitrate <=> cis-Aconitate + H2O (R01900, EC 4.2.1.3). Catalysed by aconitate hydratase: PT7_2612; aconitate hydratase 2 / 2-methylisocitrate dehydratase: PT7_0408. Alternatively: Citrate <=> Isocitrate (R01324, EC 4.2.1.3). Catalysed by aconitate hydratase: PT7_2612; aconitate hydratase 2 / 2-methylisocitrate dehydratase: PT7_0408.
(3) Isocitrate => 2-Oxoglutarate. Isocitrate + NADP+ <=> Oxalosuccinate + NADPH + H+ (R01899, EC 1.1.1.42). Catalysed by isocitrate dehydrogenase: PT7_1922. Then: Oxalosuccinate <=> 2-Oxoglutarate + CO2 (R00268, EC 1.1.1.42). Catalysed by isocitrate dehydrogenase: PT7_1922. Alternatively: Isocitrate + NADP+ <=> 2-Oxoglutarate + CO2 + NADPH + H+ (R00267, EC 1.1.1.42). Catalysed by isocitrate dehydrogenase: PT7_1922.
(4) 2-Oxoglutarate + Enzyme N6-(lipoyl)lysine => [Dihydrolipoyllysine-residue succinyltransferase] S-succinyldihydrolipoyllysine. 2-Oxoglutarate + Thiamin diphosphate <=> 3-Carboxy-1-hydroxypropyl-ThPP + CO2 (R00621, EC 1.2.4.2). Catalysed by 2-oxoglutarate dehydrogenase E1 component: PT7_0429. Then: 3-Carboxy-1-hydroxypropyl-ThPP + Enzyme N6-(lipoyl)lysine <=> [Dihydrolipoyllysine-residue succinyltransferase] S-succinyldihydrolipoyllysine + Thiamin diphosphate (R03316, EC 1.2.4.2). Catalysed by 2-oxoglutarate dehydrogenase E1 component: PT7_0429. Alternatively: 2-Oxoglutarate + Enzyme N6-(lipoyl)lysine <=> [Dihydrolipoyllysine-residue succinyltransferase] S-succinyldihydrolipoyllysine + CO2 (R01700, EC 1.2.4.2). Catalysed by 2-oxoglutarate dehydrogenase E1 component: PT7_0429.
(5) [Dihydrolipoyllysine-residue succinyltransferase] S-succinyldihydrolipoyllysine <=> Succinyl-CoA + Enzyme N6-(dihydrolipoyl)lysine. Succinyl-CoA + Enzyme N6-(dihydrolipoyl)lysine <=> CoA + [Dihydrolipoyllysine-residue succinyltransferase] S-succinyldihydrolipoyllysine (R02570, EC 2.3.1.61). Catalysed by 2-oxoglutarate dehydrogenase E2 component (dihydrolipoamide succinyltransferase): PT7_0430.
(6) Enzyme N6-(dihydrolipoyl)lysine <=> Enzyme N6-(lipoyl)lysine. Enzyme N6-(dihydrolipoyl)lysine + NAD+ <=> Enzyme N6-(lipoyl)lysine + NADH + H+ (R07618, EC 1.8.1.4). Catalysed by dihydrolipoyl dehydrogenase: PT7_0431, PT7_0839, PT7_1009, PT7_1018, PT7_2789.
(7) Succinyl-CoA <=> Succinate. ATP + Succinate + CoA <=> ADP + Orthophosphate + Succinyl-CoA (R00405, EC 6.2.1.5). Catalysed by succinyl-CoA synthetase alpha subunit: PT7_1346; succinyl-CoA synthetase beta subunit: PT7_1347.
(8) Succinate <=> Fumarate. Quinone + Succinate <=> Hydroquinone + Fumarate (R02164, EC 1.3.5.1). Catalysed by succinate dehydrogenase flavoprotein subunit: PT7_0422, PT7_2483; succinate dehydrogenase iron-sulfur subunit: PT7_0423, PT7_2484; succinate dehydrogenase cytochrome b subunit: PT7_0420, PT7_2481; succinate dehydrogenase membrane anchor subunit: PT7_0421, PT7_2482.
(9) Fumarate <=> (S)-Malate. (S)-Malate <=> Fumarate + H2O (R01082, EC 4.2.1.2). Catalysed by fumarate hydratase, class I: PT7_0104; fumarate hydratase, class II: PT7_1165.
(10) (S)-Malate <=> Oxaloacetate. (S)-Malate + NAD+ <=> Oxaloacetate + NADH + H+ (R00342, EC 1.1.1.37). Catalysed by malate dehydrogenase: PT7_0418.

[Further reactions]
  [Dihydrolipoyllysine-residue acetyltransferase] S-acetyldihydrolipoyllysine <=> Acetyl-CoA + Enzyme N6-(dihydrolipoyl)lysine. Acetyl-CoA + Enzyme N6-(dihydrolipoyl)lysine <=> CoA + [Dihydrolipoyllysine-residue acetyltransferase] S-acetyldihydrolipoyllysine (R02569, EC 2.3.1.12). Catalysed by pyruvate dehydrogenase E2 component (dihydrolipoyllysine-residue acetyltransferase): PT7_3438.

The pathway described above: Citrate cycle (TCA cycle) - Pusillimonas sp. T7-7
KEGG pathway put00020
Class: Metabolism > Carbohydrate metabolism

[Modules complete in this genome]
  Citrate cycle, first carbon oxidation, oxaloacetate => 2-oxoglutarate (M00010)
  Citrate cycle, second carbon oxidation, 2-oxoglutarate => oxaloacetate (M00011)
  Citrate cycle (TCA cycle, Krebs cycle) (M00009)
  Methylcitrate cycle (M00982)
